One subsystem of Path2Models BMID000000140573, a genome-scale metabolic model of Coccidioides posadasii (strain C735): 13 reactions and 20 genes.
The model assigns no subsystems; reactions are grouped by the KEGG pathway of their KEGG reaction, so a group may be only a fragment of its pathway. Arrows are two-way because the pipeline did not curate directions.

1. R05982_c, EC 3.2.1.113
   4 H2O + MNXM6479 <-> 4 D-mannopyranose + MNXM9328  (intracellular)
   Genes: CPC735_001190 or CPC735_008870 or CPC735_017170 or CPC735_018310 or CPC735_047310
   KEGG R05982

2. alpha 1,2-mannosyloligosaccharide alpha-D-mannohydrolase, EC 3.2.1.113
   H2O + MNXM6479 <-> D-mannopyranose + MNXM7899  (intracellular)
   Genes: CPC735_001190 or CPC735_008870 or CPC735_017170 or CPC735_018310 or CPC735_047310
   KEGG R06722

3. MNXR60861_i, EC 2.4.1.232
   MNXM13328 + GDP(2-) <-> MNXM7899 + GDP-alpha-D-mannose  (intracellular)
   Genes: CPC735_032020
   KEGG R08599

4. glycosyl transferase family 1 protein, EC 2.4.1.131
   GDP-alpha-D-mannose + MNXM9326 <-> GDP(2-) + (alpha-D-Mannosyl)4-beta-D-mannosyl-diacetylchitobiosyldiphosphodolichol  (intracellular)
   Genes: CPC735_003580
   KEGG R06128

5. R06258_c, EC 2.4.1.258
   Dolichyl phosphate + MNXM9262 <-> Dolichyl phosphate D-mannose + (alpha-D-Mannosyl)4-beta-D-mannosyl-diacetylchitobiosyldiphosphodolichol  (intracellular)
   Genes: CPC735_016250
   KEGG R06258

6. MNXR36298_i, EC 2.4.1.260
   Dolichyl phosphate + MNXM9273 <-> Dolichyl phosphate D-mannose + MNXM9265  (intracellular)
   Genes: CPC735_056390
   KEGG R06260

7. R06261_c, EC 2.4.1.261
   Dolichyl phosphate D-mannose + MNXM9273 <-> (alpha-D-Mannosyl)8-beta-D-mannosyl-diacetylchitobiosyldiphosphodolichol + Dolichyl phosphate  (intracellular)
   Genes: CPC735_008290
   KEGG R06261

8. GDPmannose:glycolipid 1,3-alpha-D-mannosyltransferase, EC 2.4.1.132
   GDP(2-) + alpha-D-Mannosyl-beta-D-mannosyl-diacetylchitobiosyldiphosphodolichol <-> beta-D-Mannosyldiacetylchitobiosyldiphosphodolichol + GDP-alpha-D-mannose  (intracellular)
   Genes: CPC735_023190
   KEGG R05002, R05973

9. GDPmannose:chitobiosyldiphosphodolichol beta-D-mannosyltransferase, EC 2.4.1.142
   GDP(2-) + beta-D-Mannosyldiacetylchitobiosyldiphosphodolichol <-> N,N'-Diacetylchitobiosyldiphosphodolichol + GDP-alpha-D-mannose  (intracellular)
   Genes: CPC735_035820
   KEGG R04502, R05972

10. UDP-N-acetyl-D-glucosamine:N-acetyl-D-glucosaminyl diphosphodolichol N-acetyl-D-glucosaminyltransferase, EC 2.4.1.141
   H(+) + UDP + N,N'-Diacetylchitobiosyldiphosphodolichol <-> UDP-N-acetyl-alpha-D-glucosamine(2-) + N-Acetyl-D-glucosaminyldiphosphodolichol  (intracellular)
   Genes: CPC735_003500 or CPC735_056840
   KEGG R04494, R05970

11. GDP-mannose:glycolipid 1,2-alpha-D-mannosyltransferase, EC 2.4.1.131
   GDP-alpha-D-mannose + MNXM9296 <-> GDP(2-) + MNXM9326  (intracellular)
   Genes: CPC735_003580
   KEGG R06127

12. GDP-D-mannose:D-Man-alpha-(1->3)-D-Man-beta-(1->4)-D-GlcNAc-beta-(1->4)-D-GlcNAc-diphosphodolichol alpha-6-mannosyltransferase, EC 2.4.1.257
   GDP(2-) + MNXM9296 <-> alpha-D-Mannosyl-beta-D-mannosyl-diacetylchitobiosyldiphosphodolichol + GDP-alpha-D-mannose  (intracellular)
   Genes: CPC735_023190
   KEGG R06238

13. R05976_c, EC 2.4.99.18
   Dolichyl diphosphate + MNXM9288 <-> Protein asparagine + MNXM9308  (intracellular)
   Genes: CPC735_038750 or CPC735_000560 or CPC735_022370 or CPC735_031620 or CPC735_053430 or CPC735_071840
   KEGG R05976

Subsystem: Various types of N-glycan biosynthesis